Methionine biosynthesis in Salinispira pacifica L21-RPul-D2

Genome GCF_000507245.1 (Spirochaetota); 8 of 10 orthologous groups present.

- ThrA, Homoserine dehydrogenase (COG0460; EC 1.1.1.3): L21SP2_RS01000 (WP_053335531.1, 452 aa)
- MetC, Cystathionine gamma-synthase (COG0626; EC 2.5.1.48): L21SP2_RS02280 (WP_024266838.1, 409 aa), L21SP2_RS10565 (WP_053335676.1, 405 aa)
- MET2, Homoserine O-acetyltransferase (COG2021; EC 2.3.1.31): L21SP2_RS05860 (WP_024267577.1, 383 aa)
- MET17, O-acetylhomoserine sulfhydrylase (COG2873; EC 2.5.1.49): L21SP2_RS13290 (WP_024269064.1, 432 aa)
- MetE, Methionine synthase II (cobalamin-independent) (COG0620; EC 2.1.1.14): L21SP2_RS14950 (WP_024269419.1, 814 aa)
- MetH1, Methionine synthase I (cobalamin-dependent), methyltransferase domain (COG0646; EC 2.1.1.13): L21SP2_RS05995 (WP_053335604.1, 1162 aa)
- MetH2, Methionine synthase I, cobalamin-binding domain (COG1410; EC 2.1.1.13): L21SP2_RS05995 (WP_053335604.1, 1162 aa)
- MetK, S-adenosylmethionine synthetase (COG0192; EC 2.5.1.6): L21SP2_RS15020 (WP_024269434.1, 388 aa)
Not found in this genome: MetA (COG1897), MetK2 (COG1812)
